# RNA processing > RNA modification > thiolation > CTU1-URM1 pathway > CTU1-CTU2 tRNA thiouridylase complex > component CTU1

Organism: Brachypodium distachyon
Source: MapMan bin assignment (PLAZA 5.0)

Genes assigned to this bin (1):
- LOC100837997 (cytoplasmic tRNA 2-thiolation protein 1)

Identifier: 16.5.5.1.4.1
Parent bin: RNA processing > RNA modification > thiolation > CTU1-URM1 pathway > CTU1-CTU2 tRNA thiouridylase complex
